Pantoea anthophila UI705
========================

Carbohydrate-active enzymes of this genome, by CAZy family (locus or protein name [GenBank protein]).
Taxonomy ID: 470931
Lineage: cellular organisms; Bacteria; Pseudomonadati; Pseudomonadota; Gammaproteobacteria; Enterobacterales; Erwiniaceae; Pantoea
Glycoside Hydrolases (GH) in 43 proteins; GlycosylTransferases (GT) in 54 proteins; Carbohydrate Esterases (CE) in 3 proteins; Carbohydrate-Binding Modules (CBM) in 9 proteins

GH1 (4): P7T05_13285 [WIM53500.1]; P7T05_14835 (AscB) [WIM53789.1]; P7T05_16730 [WIM54134.1]; P7T05_03125 [WIM55568.1]
GH1+GT4 (1): P7T05_01220 [WIM55214.1]
GH2 (1): P7T05_00435 [WIM55065.1]
GH3 (2): P7T05_01975 (BglX) [WIM55349.1]; P7T05_03425 (NagZ) [WIM55624.1]
GH8 (1): P7T05_18925 [WIM54548.1]
GH13 (3): P7T05_18190 [WIM54408.1]; P7T05_07400 (AmyA) [WIM56369.1]; P7T05_04685 (TreY) [WIM55854.1]
GH15 (2): P7T05_01940 [WIM55342.1]; P7T05_05470 [WIM56001.1]
GH19 (2): P7T05_01110 (fragment) [WIM55193.1]; P7T05_06080 [WIM56117.1]
GH23 (4): P7T05_16500 (MltC) [WIM54089.1]; P7T05_10250 (MltF) [WIM56901.1]; P7T05_03600 (EmtA) [WIM55658.1]; P7T05_11550 (SltY) [WIM53178.1]
GH23+CBM50+CBM50 (1): P7T05_00025 (MltD) [WIM54990.1]
GH24 (1): P7T05_00295 [WIM55039.1]
GH28 (1): P7T05_12670 [WIM53385.1]
GH31 (1): P7T05_16325 [WIM54055.1]
GH32 (1): P7T05_20195 [WIM54793.1]
GH33 (1): P7T05_11050 [WIM53085.1]
GH37 (2): P7T05_16430 (TreF) [WIM54075.1]; P7T05_03650 (TreA) [WIM55668.1]
GH42 (1): P7T05_13970 [WIM53627.1]
GH43 (1): P7T05_11125 [WIM53097.1]
GH53 (1): P7T05_13965 [WIM53626.1]
GH73 (1): P7T05_03295 (FlgJ) [WIM55600.1]
GH77 (2): P7T05_14330 (MalQ) [WIM53696.1]; P7T05_18165 (MalQ) [WIM54403.1]
GH102 (1): P7T05_16925 (MltA) [WIM54168.1]
GH103 (1): P7T05_17205 (MltB) [WIM54223.1]
GH186 (2): P7T05_09035 [WIM56677.1]; P7T05_03140 [WIM57002.1]
GHnc (1): P7T05_03370 (MltG) [WIM55615.1]
GT1 (1): P7T05_14180 [WIM53667.1]
GT2 (13): P7T05_20510 [WIM54854.1]; P7T05_18945 (BcsA) [WIM54552.1]; P7T05_20530 [WIM54858.1]; P7T05_18895 (BcsA) [WIM54542.1]; P7T05_19875 (ArnC) [WIM54732.1]; P7T05_08415 [WIM56554.1]; P7T05_03145 (MdoH) [WIM55571.1]; P7T05_08505 [WIM56572.1]; P7T05_03070 [WIM55557.1]; P7T05_08420 [WIM56555.1]; P7T05_08500 [WIM56571.1]; P7T05_08325 [WIM56537.1]; P7T05_02690 [WIM55489.1]
GT2+GT2 (1): P7T05_08430 [WIM56557.1]
GT2+GT4 (1): P7T05_07375 [WIM56364.1]
GT4 (5): P7T05_16585 [WIM54106.1]; P7T05_20575 [WIM54866.1]; P7T05_20520 [WIM54856.1]; P7T05_08495 [WIM56570.1]; P7T05_08480 [WIM56567.1]
GT5 (1): P7T05_18085 (GlgA) [WIM54387.1]
GT8 (2): P7T05_20535 [WIM54859.1]; P7T05_08155 [WIM56508.1]
GT9 (5): P7T05_20525 (RfaQ) [WIM54857.1]; P7T05_20550 (RfaF) [WIM54862.1]; P7T05_20545 (RfaC) [WIM54861.1]; P7T05_03535 [WIM55646.1]; P7T05_03545 [WIM55648.1]
GT19 (1): P7T05_10765 (LpxB) [WIM53031.1]
GT20 (2): P7T05_13500 [WIM53543.1]; P7T05_07260 (OtsA) [WIM56342.1]
GT25 (1): P7T05_02975 [WIM55538.1]
GT26 (1): P7T05_18760 (WecG) [WIM54516.1]
GT28 (1): P7T05_11225 (MurG) [WIM53117.1]
GT30 (1): P7T05_20515 (WaaA) [WIM54855.1]
GT35 (3): P7T05_18090 (GlgP) [WIM54388.1]; P7T05_18160 (MalP) [WIM54402.1]; P7T05_14335 (MalP) [WIM53697.1]
GT51 (3): P7T05_12460 (MtgA) [WIM53345.1]; P7T05_18250 (MrcA) [WIM54420.1]; P7T05_10915 (MrcB) [WIM53060.1]
GT56 (1): P7T05_18770 [WIM54518.1]
GT81 (1): P7T05_07565 [WIM56400.1]
GT83 (1): P7T05_19860 (ArnT) [WIM54729.1]
GT101 (1): P7T05_05290 [WIM55967.1]
GT119 (2): P7T05_01330 (MrdB) [WIM56993.1]; P7T05_11230 (FtsW) [WIM53118.1]
GT120 (1): P7T05_18765 (WzyE) [WIM54517.1]
GT121 (1): P7T05_16590 [WIM54107.1]
GT122 (1): P7T05_08510 [WIM56573.1]
GTnc (1): P7T05_05495 [WIM56006.1]
CE4 (1): P7T05_00105 (PuuE) [WIM55003.1]
CE9 (1): P7T05_01475 (NagA) [WIM55255.1]
CE11 (1): P7T05_11195 (LpxC) [WIM53111.1]
CBM48+GH13 (4): P7T05_18070 (GlgB) [WIM54384.1]; P7T05_18075 (GlgX) [WIM54385.1]; P7T05_04680 (GlgX) [WIM55853.1]; P7T05_04690 (TreZ) [WIM55855.1]
CBM50 (3): P7T05_17155 (NlpD) [WIM54213.1]; P7T05_00625 (LysM) [WIM55101.1]; P7T05_07050 (MepM) [WIM56301.1]
CBM50+CBM50 (1): P7T05_15610 (AmiB) [WIM53922.1]